Organism: Mus musculus (translated from human by orthology)
Evidence: text mining, prediction, high-throughput screens or automatic expansion of pathway diagrams; not curated as such by hand

Text-mined or predicted regulation:
1. Tbx15 (T-box transcription factor TBX15) induces transcription of [this gene product] [ExTRI; PMID 23507146]
2. Transcription factors without a cited paper, each regulates transcription of [this gene product]: Ctcf, Fos, Foxa1, Gata2, Stat1, Tfap2c [PAZAR, DoRothEA confidence D]

Target: Dnase2b
Identifier: Q9QY48
Protein name: Deoxyribonuclease-2-beta